L-serine biosynthesis in Flavobacterium lacus

Class: Amino-acid biosynthesis. Proteins placed by automatic annotation (unreviewed entries).

Sub-pathway: L-serine from 3-phospho-D-glycerate
Step 2 of 3: phosphoserine transaminase (EC 2.6.1.52). Genes: serC (B0I10_105124, A0A328WTP0)
  O-phospho-L-serine + 2-oxoglutarate = 3-phosphooxypyruvate + L-glutamate [RHEA:14329]
  4-(phosphooxy)-L-threonine + 2-oxoglutarate = (R)-3-hydroxy-2-oxo-4-phosphooxybutanoate + L-glutamate [RHEA:16573]
